A KEGG organism pathway
Organism: Marinobacterium aestuarii (Prokaryotes > Bacteria > other Gammaproteobacteria > Marinobacterium)
The steps and any description are KEGG's general ones. This genome's genes are matched to them by orthology.

Reactions:
* D-Glucose 1-phosphate => dTDP-glucose. dTTP + D-Glucose 1-phosphate <=> Diphosphate + dTDP-glucose (R02328, EC 2.7.7.24). Catalysed by glucose-1-phosphate thymidylyltransferase: A8C75_04370.
* dTDP-glucose => dTDP-4-oxo-6-deoxy-D-glucose. dTDP-glucose <=> dTDP-4-oxo-6-deoxy-D-glucose + H2O (R06513, EC 4.2.1.46). Catalysed by dTDP-glucose 4,6-dehydratase: A8C75_04360.

Name of this pathway: Acarbose and validamycin biosynthesis - Marinobacterium aestuarii
KEGG pathway mars00525
Class: Metabolism > Biosynthesis of other secondary metabolites
